# LOC101510787 targets

Organism: Cicer arietinum
Source: PlantRegMap
Method: promoter motif matches that lie in conserved elements or pass the FunTFBS conservation filter

Targets with a functional binding site (FunTFBS) (40):
LOC101488412, LOC101488549, LOC101490080, LOC101491001, LOC101491702, LOC101491886, LOC101492122, LOC101493442, LOC101493484, LOC101494177, LOC101494321, LOC101495071, LOC101495645, LOC101495774, LOC101497372, LOC101498018, LOC101499292, LOC101500894, LOC101501770, LOC101502223, LOC101502394, LOC101502927, LOC101502929, LOC101504728, LOC101505715,
LOC101505811, LOC101506414, LOC101507083, LOC101507508, LOC101507787, LOC101508474, LOC101508567, LOC101508897, LOC101509166, LOC101510343, LOC101510578, LOC101510712, LOC101512229, LOC101515152, LOC105852143

Targets with a motif in a conserved element (117):
LOC101493444, LOC101490889, LOC101510339, LOC101496613, LOC101506233, LOC101488341, LOC101489402, LOC101514201, LOC101505812, LOC101489326, LOC101495993, LOC101507664, LOC101511644, LOC101508766, LOC101492332, LOC101506095, LOC101497213, LOC101495252, LOC101489970, LOC101510610, LOC101509894, LOC101502969, CDPK1, LOC101512978, LOC101499987,
LOC105851079, LOC105853009, LOC101512772, LOC101508232, TRNAM-CAU, LOC101509739, LOC101510814, LOC105851291, LOC101493908, LOC101492775, LOC101501000, LOC101494594, LOC101492352, LOC101506588, LOC101488552, LOC101488390, LOC101500623, LOC101513526, LOC101512508, LOC101500767, LOC101492024, LOC101498838, LOC101493807, LOC105851520, LOC101500134,
LOC101507516, LOC101507873, PAD1, LOC101495076, ndhD, LOC101507976, LOC101508760, LOC101505234, LOC101504495, LOC101505077, LOC101491552, LOC101497242, LOC101494885, LOC101515199, LOC101502440, LOC101494788, LOC101494180, LOC101506941, LOC101514407, LOC101491851, LOC101514880, LOC101501113, LOC101503055, LOC101498684, LOC101502213,
LOC101501970, LOC101499877, LOC101493626, LOC101512538, LOC101496912, LOC101502769, LOC101510659, LOC101506997, LOC101503111, LOC105851089, LOC101508131, LOC101500792, LOC101497543, LOC101509337, LOC101510081, LOC101509507, LOC101514778, LOC101510211, LOC101505409, LOC101492182, LOC101510818, LOC101506568, LOC105851324, LOC101498035, TRNAY-GUA,
LOC101495590, LOC101510826, LOC101501945, LOC101489781, LOC101499040, LOC101512214, LOC101504687, LOC101490817, LOC101507903, LOC101515265, LOC101502781, LOC101495506, LOC101508011, LOC101490067, LOC101504701, LOC101497091, LOC101512115
